Siroheme biosynthesis in Methanofervidicoccus abyssi

Class: Porphyrin-containing compound metabolism. Proteins placed by automatic annotation (unreviewed entries).

Other members. Genes: MHHB_P0812 (A0A401HQV5)
